Cellular respiration > oxidative phosphorylation > cytochrome c oxidase complex > accessory assembly components > component COX14
Helianthus annuus, MapMan bin assignment (PLAZA 5.0)

Identifier: 2.4.5.2.2
Parent bin: Cellular respiration > oxidative phosphorylation > cytochrome c oxidase complex > accessory assembly components

Genes assigned to this bin (1):
- HanXRQChr09g0271581
